A KEGG organism pathway
Organism: Lentilactobacillus kefiri (Prokaryotes > Bacteria > Bacilli > Lentilactobacillus)
Derived from the reference map by orthology, which does not show that the pathway is active here.

Reactions:
  4-Methylbenzyl alcohol => p-Tolualdehyde. 4-Methylbenzyl alcohol + NAD+ <=> p-Tolualdehyde + NADH + H+ (R05282, EC 1.1.1.90). Catalysed by aryl-alcohol dehydrogenase: DNL43_05635, DNL43_08510.
  2-Methylbenzyl alcohol => 2-Methylbenzaldehyde. 2-Methylbenzyl alcohol + NAD+ <=> 2-Methylbenzaldehyde + NADH + H+ (R05348, EC 1.1.1.90). Catalysed by aryl-alcohol dehydrogenase: DNL43_05635, DNL43_08510.
  3-Methylbenzyl alcohol => 3-Methylbenzaldehyde. 3-Methylbenzyl alcohol + NAD+ <=> 3-Methylbenzaldehyde + NADH + H+ (R05347, EC 1.1.1.90). Catalysed by aryl-alcohol dehydrogenase: DNL43_05635, DNL43_08510.
  2-Hydroxy-5-methyl-cis,cis-muconate <=> 2-Oxo-5-methyl-cis-muconate (R05389, EC 5.3.2.6). Catalysed by 4-oxalocrotonate tautomerase: DNL43_09795.

This pathway is Xylene degradation - Lentilactobacillus kefiri.
KEGG pathway lkf00622
Class: Metabolism > Xenobiotics biodegradation and metabolism
